Organism: Shinella kummerowiae. Proteins placed by automatic annotation (unreviewed entries).

Member: glycerol-3-phosphate dehydrogenase [NAD(P)(+)] (EC 1.1.1.94); glycerol-3-phosphate dehydrogenase (NAD(+)) (EC 1.1.1.8). Genes: gpsA (GR138_20705, A0A6N8SGG7)
  sn-glycerol 3-phosphate + NAD(+) = dihydroxyacetone phosphate + NADH + H(+) [RHEA:11092]
  sn-glycerol 3-phosphate + NADP(+) = dihydroxyacetone phosphate + NADPH + H(+) [RHEA:11096]

Pathway: glycerophospholipid metabolism (membrane lipid metabolism) in Shinella kummerowiae.
